Membrane Lipid Metabolism in Treponema azotonutricium ZAS 9
Subsystem of EMBL GEMs Treponema azotonutricium ZAS 9, a genome-scale metabolic model of Treponema azotonutricium ZAS 9. It holds 21 reactions and 11 genes.
The model file names no subsystems; reactions are grouped by the subsystem or pathway that their identifiers have in BiGG, VMH, KEGG or MetaCyc, so a group may be only a fragment of its pathway.

- Acetyl-CoA + Hexanoyl-CoA (n-C6:0CoA) ⇌ 3-Oxooctanoyl-CoA + CoA in the cytosol. Acetyl-CoA C-acyltransferase (hexanoyl-CoA) (r) (EC 2.3.1.9), no gene assigned.
- 3-Oxooctanoyl-CoA + H+ + NADH ⇌ (S)-3-Hydroxyoctanoyl-CoA + NAD+ in the cytosol. 3-hydroxyacyl-CoA dehydrogenase (3-oxooctanoyl-CoA) (EC 1.1.1.35), no gene assigned.
- (S)-3-Hydroxyoctanoyl-CoA + NAD+ → 3-Oxooctanoyl-CoA + H+ + NADH in the cytosol. 3-hydroxyacyl-CoA dehydrogenase (3-oxooctanoyl-CoA) (EC 1.1.1.35), encoded by WP_015709873.1.
- Acetyl-CoA + ATP + Bicarbonate → ADP + H+ + Malonyl-CoA + Phosphate in the cytosol. Acetyl-CoA carboxylase (EC 6.4.1.2), encoded by WP_015710766.1 and WP_015710767.1 and WP_015710768.1 and WP_015710769.1.
- Acyl carrier protein + Malonyl-CoA ⇌ CoA + Malonyl-[acyl-carrier protein] in the cytosol. Malonyl-CoA-ACP transacylase (EC 2.3.1.86), encoded by WP_015710774.1 or (WP_015710774.1 and WP_015712244.1).
- Acetyl-ACP + H+ + Malonyl-[acyl-carrier protein] → Acyl carrier protein + Acetoacetyl-ACP + CO2 in the cytosol. Beta-ketoacyl-ACP synthase (EC 2.3.1.86), encoded by WP_015710772.1 or WP_015710775.1.
- Acyl carrier protein + Acetyl-CoA ⇌ Acetyl-ACP + CoA in the cytosol. Acetyl-CoA ACP transacylase (EC 2.3.1.86), encoded by WP_015710772.1 or WP_015710775.1 or (WP_015710775.1 and WP_015712244.1).
- Acetyl-CoA + H+ + Malonyl-[acyl-carrier protein] → Acetoacetyl-ACP + CO2 + CoA in the cytosol. Beta-ketoacyl-ACP synthase (2) (EC 2.3.1.180), encoded by WP_015710772.1 or WP_015710775.1.
- Dodecanoyl-ACP (n-C12:0ACP) + 2 H+ + Malonyl-[acyl-carrier protein] + NADPH → (R)-3-Hydroxytetradecanoyl-[acyl-carrier protein] + Acyl carrier protein + CO2 + NADP+ in the cytosol. 3-hydroxy-myristoyl-ACP synthesis, encoded by WP_015710772.1 and WP_015710773.1.
- H+ + Malonyl-[acyl-carrier protein] → Acetyl-ACP + CO2 in the cytosol. Malonyl-ACP decarboxylase (EC 4.1.1.87), encoded by WP_015710772.1 or WP_015710775.1.
- FAD + Stearoyl-CoA (n-C18:0CoA) ⇌ FADH2 + Trans-Octadec-2-enoyl-CoA in the cytosol. Acyl-CoA dehydrogenase (octadecanoyl-CoA), no gene assigned.
- Octadecenoyl-CoA (n-C18:1CoA) ⇌ Trans-Octadec-2-enoyl-CoA in the cytosol. 3-cis-2-trans-enoyl-CoA isomerase (EC 5.3.3.8), encoded by WP_015709873.1.
- (S)-3-Hydroxyoctadecanoyl-CoA ⇌ H2O + Trans-Octadec-2-enoyl-CoA in the cytosol. 3-hydroxyacyl-CoA dehydratase (3-hydroxyoctadecanoyl-CoA) (EC 4.2.1.134), encoded by WP_015710771.1.
- Tetradecenoyl-CoA (n-C14:1CoA) ⇌ Trans-Tetradec-2-enoyl-CoA in the cytosol. 3-cis-2-trans-enoyl-CoA isomerase (EC 5.3.3.8), encoded by WP_015709873.1.
- Hexadecenoyl-CoA (n-C16:1CoA) ⇌ Trans-Hexadec-2-enoyl-CoA in the cytosol. 3-cis-2-trans-enoyl-CoA isomerase (EC 5.3.3.8), encoded by WP_015709873.1.
- Acetoacetyl-CoA + H+ + NADH ⇌ (S)-3-Hydroxybutanoyl-CoA + NAD+ in the cytosol. 3-hydroxyacyl-CoA dehydrogenase (acetoacetyl-CoA) (EC 1.1.1.35), no gene assigned.
- (S)-3-Hydroxybutanoyl-CoA + NAD+ → Acetoacetyl-CoA + H+ + NADH in the cytosol. 3-hydroxyacyl-CoA dehydrogenase (acetoacetyl-CoA) (EC 1.1.1.35), encoded by WP_015709873.1.
- 3-Oxododecanoyl-CoA + H+ + NADH ⇌ (S)-3-Hydroxydodecanoyl-CoA + NAD+ in the cytosol. 3-hydroxyacyl-CoA dehydrogenase (3-oxododecanoyl-CoA) (EC 1.1.1.35), no gene assigned.
- (S)-3-Hydroxydodecanoyl-CoA + NAD+ → 3-Oxododecanoyl-CoA + H+ + NADH in the cytosol. 3-hydroxyacyl-CoA dehydrogenase (3-oxododecanoyl-CoA) (EC 1.1.1.35), encoded by WP_015709873.1.
- 3-Oxooctadecanoyl-CoA + H+ + NADH ⇌ (S)-3-Hydroxyoctadecanoyl-CoA + NAD+ in the cytosol. 3-hydroxyacyl-CoA dehydrogenase (3-oxooctadecanoyl-CoA), peroxisomal (EC 1.1.1.35), no gene assigned.
- (S)-3-Hydroxyoctadecanoyl-CoA + NAD+ → 3-Oxooctadecanoyl-CoA + H+ + NADH in the cytosol. 3-hydroxyacyl-CoA dehydrogenase (3-oxooctadecanoyl-CoA) (EC 1.1.1.35), encoded by WP_015709873.1.

Genes: WP_015710766.1, WP_015710767.1, WP_015710768.1, WP_015710769.1, WP_015710772.1, WP_015710775.1, WP_015712244.1, WP_015709873.1, WP_015710771.1, WP_015710773.1, WP_015710774.1